# Cytoskeleton organisation > actin and tubulin folding > post-CCT Tubulin folding pathway > TFC tubulin folding cofactors

Organism: Amborella trichopoda
Source: MapMan bin assignment (PLAZA 5.0)

Cytoskeleton organisation > actin and tubulin folding > post-CCT Tubulin folding pathway > TFC tubulin folding cofactors > cofactor (TFC-A) (1):
ATR0594G180

Cytoskeleton organisation > actin and tubulin folding > post-CCT Tubulin folding pathway > TFC tubulin folding cofactors > cofactor (TFC-B) (1):
ATR1134G092

Cytoskeleton organisation > actin and tubulin folding > post-CCT Tubulin folding pathway > TFC tubulin folding cofactors > cofactor (TFC-C) (1):
- ATR0584G053

Cytoskeleton organisation > actin and tubulin folding > post-CCT Tubulin folding pathway > TFC tubulin folding cofactors > cofactor (TFC-D) (1):
- ATR0829G158

Cytoskeleton organisation > actin and tubulin folding > post-CCT Tubulin folding pathway > TFC tubulin folding cofactors > cofactor (TFC-E) (1):
ATR1089G039

Identifier: 20.3.3.1
Parent bin: Cytoskeleton organisation > actin and tubulin folding > post-CCT Tubulin folding pathway
Child terms with annotated genes: Cytoskeleton organisation > actin and tubulin folding > post-CCT Tubulin folding pathway > TFC tubulin folding cofactors > cofactor (TFC-A) (1); Cytoskeleton organisation > actin and tubulin folding > post-CCT Tubulin folding pathway > TFC tubulin folding cofactors > cofactor (TFC-B) (1); Cytoskeleton organisation > actin and tubulin folding > post-CCT Tubulin folding pathway > TFC tubulin folding cofactors > cofactor (TFC-C) (1); Cytoskeleton organisation > actin and tubulin folding > post-CCT Tubulin folding pathway > TFC tubulin folding cofactors > cofactor (TFC-D) (1); Cytoskeleton organisation > actin and tubulin folding > post-CCT Tubulin folding pathway > TFC tubulin folding cofactors > cofactor (TFC-E) (1)
